Organism: Daucus carota subsp. Sativus
Source: CarrotCyc enzyme list, placed on PMN pathways by enzyme name (computationally predicted pathway/genome database)

Reaction steps:
1. UDP-N-acetyl-α-D-glucosamine + a (3R)-3-hydroxytetradecanoyl-[acp] => UDP-3-O-[(3R)-3-hydroxymyristoyl]-N-acetyl-α-D-glucosamine + a soluble [acyl-carrier protein] (EC 2.3.1.129)
   enzyme: UDP-N-acetylglucosamine acyltransferase, encoded by DCAR_011988
2. UDP-3-O-[(3R)-3-hydroxymyristoyl]-N-acetyl-α-D-glucosamine + H2O => UDP-3-O-[(3R)-3-hydroxymyristoyl]-α-D-glucosamine + acetate (EC 3.5.1.108)
   enzyme: UDP-3-O-acyl-N-acetylglucosamine deacetylase, encoded by DCAR_007330
3. a (3R)-3-hydroxytetradecanoyl-[acp] + UDP-3-O-[(3R)-3-hydroxymyristoyl]-α-D-glucosamine => UDP-2-N,3-O-bis[(3R)-3-hydroxytetradecanoyl]-α-D-glucosamine + a soluble [acyl-carrier protein] + H+ (EC 2.3.1.191)
   enzyme: UDP-3-O-(3-hydroxymyristoyl)glucosamine N-acyltransferase, encoded by DCAR_004187
4. H2O + UDP-2-N,3-O-bis[(3R)-3-hydroxytetradecanoyl]-α-D-glucosamine => 2 H+ + lipid X (E. coli) + UMP (EC 3.6.1.54)
   no enzyme is linked to this step in the database
5. lipid X (E. coli) + UDP-2-N,3-O-bis[(3R)-3-hydroxytetradecanoyl]-α-D-glucosamine => lipid A disaccharide (E. coli) + UDP + H+ (EC 2.4.1.182)
   enzyme: lipid A disaccharide synthase, encoded by DCAR_021128
6. lipid A disaccharide (E. coli) + ATP => lipid IVA (E. coli) + ADP + H+ (EC 2.7.1.130)
   enzyme: tetraacyldisaccharide 4'-kinase, encoded by DCAR_012723

Genes (5): DCAR_011988, DCAR_007330, DCAR_004187, DCAR_021128, DCAR_012723

This is the pathway lipid IVA biosynthesis

Identifier: NAGLIPASYN-PWY
Synonyms: lipid-A-precursor biosynthesis (E. coli)
Pathway class: Lipid IVA Biosynthesis
Linked pathways: UDP-N-acetyl-α-D-glucosamine -> UDP-N-acetyl-D-glucosamine biosynthesis I; lipid IVA (E. coli) -> Kdo transfer to lipid IVA I; a (3R)-3-hydroxytetradecanoyl-[acp] -> palmitate biosynthesis II (bacteria and plants)
Evidence in the reference record: experimental

Summary (from the reference record of this pathway):
Lipid A is a major cell envelop component of Gram-negative bacteria. There is no evidence of existence of lipid A in plants. However many gene homologous of the pathway have been identified from the Arabidopsis genome. It suggests that plants may use a similar pathway in synthesizing structural-similar compounds.
